MapMan bin: Lipid metabolism > fatty acid biosynthesis > endoplasmic reticulum-localized fatty acid elongase (FAE) system > fatty acid elongation complex > 3-hydroxyacyl-CoA dehydratase (HCD)
Species: Malus domestica
Database: MapMan bin assignment (PLAZA 5.0)
Identifier: 5.1.6.1.2
Parent bin: Lipid metabolism > fatty acid biosynthesis > endoplasmic reticulum-localized fatty acid elongase (FAE) system > fatty acid elongation complex

Genes assigned to this bin (1):
- MD01G1038800
